Organism: Citrus clementina
Source: MapMan bin assignment (PLAZA 5.0)

Genes assigned to this bin (1):
- LOC18040026 (arabinosyltransferase XEG113)

MapMan bin: Protein modification > glycosylation > O-linked glycosylation > hydroxyproline O-linked glycosylation > arabinosyltransferase (XEG113)
Identifier: 18.1.2.1.3
Parent bin: Protein modification > glycosylation > O-linked glycosylation > hydroxyproline O-linked glycosylation
